Pathway: Cysteine and methionine metabolism - Aliiglaciecola sp. LCG003
KEGG pathway alii00270
Organism: Aliiglaciecola sp. LCG003 (Prokaryotes > Bacteria > other Gammaproteobacteria > Aliiglaciecola)
Projected from a reference pathway through KEGG orthologs, so not all of it need apply to this organism.
Class: Metabolism > Amino acid metabolism

Cysteine biosynthesis, serine => cysteine (module M00021, complete in this genome):
1. L-Serine <=> O-Acetyl-L-serine. L-Serine + Acetyl-CoA <=> O-Acetyl-L-serine + CoA (R00586, EC 2.3.1.30). Catalysed by serine O-acetyltransferase: cysE (QR722_01070), cysE (QR722_05525).
2. O-Acetyl-L-serine + Hydrogen sulfide => L-Cysteine. O-Acetyl-L-serine + Hydrogen sulfide <=> L-Cysteine + Acetate (R00897, EC 2.5.1.47). Catalysed by cysteine synthase: cysK (QR722_10355), cysK (QR722_15125).

Methionine biosynthesis, aspartate => homoserine => methionine (module M00017, partly present):
1. L-Aspartate => 4-Phospho-L-aspartate. ATP + L-Aspartate <=> ADP + 4-Phospho-L-aspartate (R00480, EC 2.7.2.4). Catalysed by aspartate kinase: lysC (QR722_03875); bifunctional aspartokinase / homoserine dehydrogenase 1: thrA (QR722_15230).
2. 4-Phospho-L-aspartate => L-Aspartate 4-semialdehyde. L-Aspartate 4-semialdehyde + Orthophosphate + NADP+ <=> 4-Phospho-L-aspartate + NADPH + H+ (R02291, EC 1.2.1.11). Catalysed by aspartate-semialdehyde dehydrogenase: QR722_13200.
3. L-Aspartate 4-semialdehyde <=> L-Homoserine. L-Homoserine + NAD+ <=> L-Aspartate 4-semialdehyde + NADH + H+ (R01773, EC 1.1.1.3). Catalysed by bifunctional aspartokinase / homoserine dehydrogenase 1: thrA. Alternatively: L-Homoserine + NADP+ <=> L-Aspartate 4-semialdehyde + NADPH + H+ (R01775, EC 1.1.1.3). Catalysed by bifunctional aspartokinase / homoserine dehydrogenase 1: thrA.
4. L-Homoserine <=> O-Succinyl-L-homoserine. Succinyl-CoA + L-Homoserine <=> CoA + O-Succinyl-L-homoserine (R01777, EC 2.3.1.46). Catalysed by homoserine O-acetyltransferase/O-succinyltransferase: QR722_11845; homoserine O-succinyltransferase/O-acetyltransferase: metA (QR722_13705).
5. O-Succinyl-L-homoserine => L-Cystathionine. Reaction R03260. No gene is listed for this step.
6. From the product of step 3: L-Homoserine => O-Phospho-L-homoserine. ATP + L-Homoserine <=> ADP + O-Phospho-L-homoserine (R01771, EC 2.7.1.39). Catalysed by homoserine kinase: thrB (QR722_15225).
7. O-Phospho-L-homoserine => L-Cystathionine. Reaction R13363. No gene is listed for this step.
8. L-Cystathionine => L-Homocysteine. L-Cystathionine + H2O <=> L-Homocysteine + Ammonia + Pyruvate (R01286, EC 4.4.1.13). Catalysed by cysteine-S-conjugate beta-lyase: QR722_03640.
9. L-Homocysteine => L-Methionine. 5-Methyltetrahydrofolate + L-Homocysteine <=> Tetrahydrofolate + L-Methionine (R00946, EC 2.1.1.13). Catalysed by 5-methyltetrahydrofolate--homocysteine methyltransferase: metH (QR722_13695).

Further reactions:
  L-Methionine => S-Adenosyl-L-methionine. Orthophosphate + Diphosphate + S-Adenosyl-L-methionine <=> ATP + L-Methionine + H2O (R00177, EC 2.5.1.6). Catalysed by S-adenosylmethionine synthetase: metK (QR722_15060).
  5'-Methylthioadenosine => 5-Methylthio-D-ribose. 5'-Methylthioadenosine + H2O <=> Adenine + 5-Methylthio-D-ribose (R01401, EC 3.2.2.9). Catalysed by adenosylhomocysteine nucleosidase: QR722_16345.
  5'-Methylthioadenosine => S-Methyl-5-thio-D-ribose 1-phosphate. 5'-Methylthioadenosine + Orthophosphate <=> Adenine + S-Methyl-5-thio-D-ribose 1-phosphate (R01402, EC 2.4.2.28). Catalysed by purine-nucleoside/S-methyl-5'-thioadenosine phosphorylase / adenosine deaminase: pgeF (QR722_13800).
  S-Adenosyl-L-homocysteine => S-Ribosyl-L-homocysteine. S-Adenosyl-L-homocysteine + H2O <=> S-Ribosyl-L-homocysteine + Adenine (R00194, EC 3.2.2.9). Catalysed by adenosylhomocysteine nucleosidase: QR722_16345.
  Methanethiol => L-Methionine. O-Acetyl-L-homoserine + Methanethiol <=> L-Methionine + Acetate (R00651, EC 2.5.1.49). Catalysed by O-acetylhomoserine (thiol)-lyase: QR722_10400, QR722_16400.
  L-Homoserine => O-Acetyl-L-homoserine. Acetyl-CoA + L-Homoserine <=> CoA + O-Acetyl-L-homoserine (R01776, EC 2.3.1.31). Catalysed by homoserine O-acetyltransferase/O-succinyltransferase: QR722_11845; homoserine O-succinyltransferase/O-acetyltransferase: metA.
  O-Acetyl-L-homoserine => L-Homocysteine. O-Acetyl-L-homoserine + Hydrogen sulfide <=> L-Homocysteine + Acetate (R01287, EC 2.5.1.49). Catalysed by O-acetylhomoserine (thiol)-lyase: QR722_10400, QR722_16400.
  O-Acetyl-L-homoserine => L-Homocysteine. O-Acetyl-L-homoserine + Thiosulfate + Thioredoxin + H+ <=> L-Homocysteine + Sulfite + Thioredoxin disulfide + Acetate (R02026). Catalysed by O-acetylhomoserine (thiol)-lyase: QR722_10400, QR722_16400.
  2-Oxobutanoate <=> (S)-2-Aminobutanoate. (S)-2-Aminobutanoate + 2-Oxoglutarate <=> 2-Oxobutanoate + L-Glutamate (R10991, EC 2.6.1.42). Catalysed by branched-chain amino acid aminotransferase: QR722_14405.
  (S)-2-Aminobutanoate => gamma-L-Glutamyl-L-2-aminobutyrate. ATP + L-Glutamate + (S)-2-Aminobutanoate <=> ADP + Orthophosphate + gamma-L-Glutamyl-L-2-aminobutyrate (R10993, EC 6.3.2.2). Catalysed by glutamate---cysteine ligase: gshA (QR722_13325).
  gamma-L-Glutamyl-L-2-aminobutyrate => Ophthalmate. ATP + gamma-L-Glutamyl-L-2-aminobutyrate + Glycine <=> ADP + Orthophosphate + Ophthalmate (R10994, EC 6.3.2.3). Catalysed by glutathione synthase: gshB (QR722_15130).
  L-Cysteine <=> Pyruvate. L-Cysteine + H2O <=> Hydrogen sulfide + Pyruvate + Ammonia (R00782, EC 4.4.1.13). Catalysed by cysteine-S-conjugate beta-lyase: QR722_03640.
  3-Sulfino-L-alanine => 3-Sulfinylpyruvate. 3-Sulfino-L-alanine + 2-Oxoglutarate <=> 3-Sulfinylpyruvate + L-Glutamate (R02619, EC 2.6.1.1). Catalysed by aspartate aminotransferase: QR722_10425.
  Mercaptopyruvate => Pyruvate. Mercaptopyruvate + Thioredoxin <=> Hydrogen sulfide + Pyruvate + Thioredoxin disulfide (R03105, EC 2.8.1.2). Catalysed by thiosulfate/3-mercaptopyruvate sulfurtransferase: QR722_09405.
  L-Cysteine <=> Mercaptopyruvate. L-Cysteine + 2-Oxoglutarate <=> Mercaptopyruvate + Glutamate (R00896, EC 2.6.1.1). Catalysed by aspartate aminotransferase: QR722_10425.
  L-Cysteate <=> 3-Sulfopyruvate. L-Cysteate + 2-Oxoglutarate <=> 3-Sulfopyruvate + L-Glutamate (R02433, EC 2.6.1.1). Catalysed by aspartate aminotransferase: QR722_10425.
  L-Cysteine <=> D-Cysteine (R00903, EC 5.1.1.10). Catalysed by amino-acid racemase: QR722_11595.
  L-Cystine => Thiocysteine. L-Cystine + H2O <=> Pyruvate + Ammonia + Thiocysteine (R02408, EC 4.4.1.13). Catalysed by cysteine-S-conjugate beta-lyase: QR722_03640.
  L-Serine => Dehydroalanine. L-Serine <=> Dehydroalanine + H2O (R00590, EC 4.3.1.17). Catalysed by L-serine dehydratase: QR722_08300.
  O-Phospho-L-serine <=> 3-Phosphonooxypyruvate. O-Phospho-L-serine + 2-Oxoglutarate <=> 3-Phosphonooxypyruvate + L-Glutamate (R04173, EC 2.6.1.52). Catalysed by phosphoserine aminotransferase: serC (QR722_09060).
  3-Phosphonooxypyruvate <=> 3-Phospho-D-glycerate. 3-Phospho-D-glycerate + NAD+ <=> 3-Phosphonooxypyruvate + NADH + H+ (R01513, EC 1.1.1.95). Catalysed by D-3-phosphoglycerate dehydrogenase / 2-oxoglutarate reductase: serA (QR722_04075).
  O-Phospho-L-serine => L-Cysteine. O-Phospho-L-serine + Hydrogen sulfide <=> L-Cysteine + Orthophosphate (R07274, EC 2.5.1.47). Catalysed by cysteine synthase: cysK.
  1-Aminocyclopropane-1-carboxylate => 2-Oxobutanoate. 1-Aminocyclopropane-1-carboxylate + H2O <=> 2-Oxobutanoate + Ammonia (R00997, EC 3.5.99.7). Catalysed by 1-aminocyclopropane-1-carboxylate deaminase: QR722_15255.
  L-Methionine S-oxide => L-Methionine. L-Methionine + Thioredoxin disulfide + H2O <=> L-Methionine S-oxide + Thioredoxin (R02025, EC 1.8.4.14). Catalysed by L-methionine (R)-S-oxide reductase: QR722_09795.
  (2R)-3-Sulfolactate <=> 3-Sulfopyruvate. (2R)-3-Sulfolactate + NAD+ <=> 3-Sulfopyruvate + NADH + H+ (R07136, EC 1.1.1.37). Catalysed by malate dehydrogenase: mdh (QR722_15895).

Modules complete in this genome:
  Cysteine biosynthesis, serine => cysteine (M00021)
